Organism: Pandoraea horticolens. Proteins placed by automatic annotation (unreviewed entries).

Sub-pathway: glutaryl-CoA from L-lysine
Step 6 of 6: dihydrolipoyllysine-residue succinyltransferase (EC 2.3.1.61). Genes: PHO31112_03473 (A0A5E4WVK9)
  N(6)-[(R)-dihydrolipoyl]-L-lysyl-[protein] + succinyl-CoA = N(6)-[(R)-S(8)-succinyldihydrolipoyl]-L-lysyl-[protein] + CoA [RHEA:15213]

Pathway: L-lysine degradation via saccharopine pathway (amino-acid degradation) in Pandoraea horticolens.
